4 hydroxyphenylacetate catabolism in Loktanella pyoseonensis DSM 21424
Subsystem of EMBL GEMs Loktanella pyoseonensis DSM 21424, a genome-scale metabolic model of Loktanella pyoseonensis DSM 21424. It holds 8 reactions and 4 genes.
The model file names no subsystems; reactions are grouped by the subsystem or pathway that their identifiers have in BiGG, VMH, KEGG or MetaCyc, so a group may be only a fragment of its pathway.

reaction | equation | compartment | EC | gene rule | PMID
4HOXPACMOF: 4 hydroxyphenylacetate 3 monooxygenase FADH2 | FADH2 + O2 + 4-Hydroxyphenylacetate → FAD + H2O + 3-4-Dihydroxyphenylacetate | cytosol | 1.14.14.9 | WP_090109820.1 | -
DHPDO: 3 4 dihydroxyphenylacetate 2 3 dioxygenase | O2 + 3-4-Dihydroxyphenylacetate → H+ + 2-Hydroxy-5-carboxymethylmuconate-Semialdehyde | cytosol | 1.13.11.15 | WP_090109998.1 | -
CMCMSAD: 4 carboxy 2 hydroxymuconate 6 semialdehyde dehydrogenase | H2O + NAD+ + 2-Hydroxy-5-carboxymethylmuconate-Semialdehyde → 2 H+ + NADH + 5-Carboxymethyl-2-hydroxymuconate | cytosol | 1.2.1.60 | - | -
CMHMI: 5 carboxymethyl 2 hydroxymuconate delta isomerase | 5-Carboxymethyl-2-hydroxymuconate → 5-Carboxy-2-oxohept-3-enedioate | cytosol | 5.3.3.10 | - | -
OPTCCL: 5 carboxy 2 oxohept 3 enedioate decarboxylation | H+ + 5-Carboxy-2-oxohept-3-enedioate → CO2 + 2-Hydroxyhepta-2-4-dienedioate | cytosol | - | WP_090114157.1 | -
2HH24DDH: 2hh24dd hydratase | H2O + 2-Hydroxyhepta-2-4-dienedioate → 4-Hydroxy-2-ketopimelate | cytosol | - | - | -
4H2KPILY: 4h2kpi Lyase | 4-Hydroxy-2-ketopimelate → Pyruvate + Succinic semialdehyde | cytosol | 4.1.2.52 | WP_090112329.1 | -
HPA3MO: 4 hydroxyphenylacetate 3 monooxygenase nadh | H+ + NADH + O2 + 4-Hydroxyphenylacetate → H2O + NAD+ + 3-4-Dihydroxyphenylacetate | cytosol | 1.14.14.9 | WP_090109820.1 | -

Genes: WP_090112329.1, WP_090109820.1, WP_090109998.1, WP_090114157.1